Alternate Carbon Metabolism in Thioploca ingrica
Subsystem of EMBL GEMs Thioploca ingrica, a genome-scale metabolic model of Thioploca ingrica. It holds 28 reactions and 33 genes.
The model file names no subsystems; reactions are grouped by the subsystem or pathway that their identifiers have in BiGG, VMH, KEGG or MetaCyc, so a group may be only a fragment of its pathway.

1. Arabinose-5-phosphate isomerase (A5PISO), EC 5.3.1.13
   D-Ribulose 5-phosphate <-> D-Arabinose 5-phosphate  (cytosol)
   Genes: WP_045473891.1

2. Acetate-CoA ligase (ADP-forming) (ACCOAL), EC 6.2.1.13
   ATP + CoA + Propionate (n-C3:0) -> ADP + Phosphate + Propanoyl-CoA  (cytosol)
   Genes: WP_045474359.1

3. N-acetylmuramate 6-phosphate hydrolase (ACM6PH), EC 4.2.1.126
   N-acetylmuramate 6-phosphate + H2O -> N-Acetyl-D-glucosamine 6-phosphate + D-Lactate  (cytosol)

4. N-acetylmannosamine 6-phosphate epimerase (AMANAPEr), EC 5.1.3.9
   N-Acetyl-D-mannosamine 6-phosphate <-> N-Acetyl-D-glucosamine 6-phosphate  (cytosol)

5. Alcohol dehydrogenase (methanol) (ALCD1), EC 1.1.1.244
   Methanol + NAD+ <-> Formaldehyde + H+ + NADH  (cytosol)
   Genes: WP_045474072.1

6. Allantoate amidohydrolase (ALLTAMH), EC 3.5.3.9
   Allantoate + 2 H+ + 2 H2O -> CO2 + 2 Ammonium + (-)-Ureidoglycolate  (cytosol)
   Genes: WP_045478418.1

7. N-acetyl-D-mannosamine kinase (AMANK), EC 2.7.1.60
   N-Acetyl-D-mannosamine + ATP -> N-Acetyl-D-mannosamine 6-phosphate + ADP + H+  (cytosol)
   Genes: WP_045473877.1

8. L-fucose isomerase (ARABDI), EC 5.3.1.3
   D Arabinose <-> D-Ribulose  (cytosol)
   Genes: WP_083942718.1

9. 3,5-cyclic-nucleotide phosphodiesterase (CDGUNPD)
   H2O + Cyclic diguanosine monophosphate -> H+ + 5-Phosphoguanylyl(3->5)guanosine  (cytosol)
   Genes: WP_045472266.1 or WP_045473684.1 or WP_045474991.1 or WP_045476020.1 or WP_052491717.1 or WP_052491788.1 or WP_052491824.1 or WP_083942462.1 or WP_083942680.1

10. D(-)-tartrate dehydratase (DTARTD), EC 4.2.1.81
   D-tartrate -> H2O + Oxaloacetate  (cytosol)
   Genes: WP_045477320.1

11. Glycerol-3-phosphate dehydrogenase (NADP) (G3PD2), EC 1.1.1.94
   Glycerol 3-phosphate + NADP+ <-> Dihydroxyacetone phosphate + H+ + NADPH  (cytosol)
   Genes: WP_045476055.1

12. Galactokinase (GALKr), EC 2.7.1.6
   ATP + D-Galactose <-> ADP + Alpha-D-Galactose 1-phosphate + H+  (cytosol)

13. Hexokinase (D-fructose:ATP) (HEX7), EC 2.7.1.4
   ATP + D-Fructose -> ADP + D-Fructose 6-phosphate + H+  (cytosol)
   Genes: WP_045476757.1

14. Mannose-6-phosphate isomerase (MAN6PI), EC 5.3.1.8
   D-Mannose 6-phosphate <-> D-Fructose 6-phosphate  (cytosol)

15. Ketoinositol reductase (INOSR)
   Myo-Inositol + NADP+ <-> H+ + NADPH + 2-Inosose  (cytosol)

16. 2-methylcitrate dehydratase (MCITD), EC 4.2.1.79
   2-Methylcitrate -> Cis-2-Methylaconitate + H2O  (cytosol)

17. 2-methylisocitrate dehydratase (MICITDr), EC 4.2.1.99
   Cis-2-Methylaconitate + H2O <-> Methylisocitrate  (cytosol)
   Genes: WP_045474893.1

18. Phosphoglycolate phosphatase (PGLYCP), EC 3.1.3.18
   2-Phosphoglycolate + H2O -> Glycolate + Phosphate  (cytosol)
   Genes: WP_045477096.1 or WP_045477474.1 or WP_045477770.1

19. Glycolate oxidase (GLYCTO2)
   Glycolate + Ubiquinone-8 -> Glyoxylate + Ubiquinol-8  (cytosol)
   Genes: (WP_045473502.1 and WP_045476251.1) or (WP_045473502.1 and WP_045474637.1 and WP_045476251.1)

20. Glycolate oxidase (GLYCTO3)
   Glycolate + Menaquinone 8 -> Glyoxylate + Menaquinol 8  (cytosol)
   Genes: (WP_045473502.1 and WP_045476251.1) or (WP_045473502.1 and WP_045474637.1 and WP_045476251.1)

21. Glycolate oxidase (GLYCTO4)
   2-Demethylmenaquinone 8 + Glycolate -> 2-Demethylmenaquinol 8 + Glyoxylate  (cytosol)
   Genes: (WP_045473502.1 and WP_045476251.1) or (WP_045473502.1 and WP_045474637.1 and WP_045476251.1)

22. Phosphoglucomutase (PGMT), EC 5.4.2.5
   D-Glucose 1-phosphate <-> D-Glucose 6-phosphate  (cytosol)
   Genes: WP_045477451.1

23. Phosphomannomutase (PMANM), EC 5.4.2.8
   D-Mannose 1-phosphate <-> D-Mannose 6-phosphate  (cytosol)
   Genes: WP_045473973.1

24. Phosphopentomutase (PPM), EC 5.4.2, 5.4.2.2, 5.4.2.7
   Alpha-D-Ribose 1-phosphate <-> Alpha-D-Ribose 5-phosphate  (cytosol)
   Genes: WP_045473975.1

25. Tartronate semialdehyde reductase (TRSARr), EC 1.1.1.60
   2-Hydroxy-3-oxopropanoate + H+ + NADH <-> (R)-Glycerate + NAD+  (cytosol)
   Genes: WP_045477617.1

26. UDPglucose 4-epimerase (UDPG4E), EC 5.1.3.2
   UDPglucose <-> UDPgalactose  (cytosol)
   Genes: WP_045473919.1 or WP_045474601.1 or WP_045474603.1 or WP_052491598.1

27. 4-methyl-2-oxopentaoate dehydrogenase (ferredoxin) (VOR1b)
   4-Methyl-2-oxopentanoate + CoA + Ferredoxin (oxidized form 4:2) <-> CO2 + H+ + Isovaleryl-CoA + Ferredoxin (reduced form 4:2)  (cytosol)

28. 3-methyl-2-oxobutanoate dehydrogenase (ferredoxin) (VOR2b)
   3-Methyl-2-oxobutanoate + CoA + Ferredoxin (oxidized form 4:2) <-> CO2 + H+ + Isobutyryl-CoA + Ferredoxin (reduced form 4:2)  (cytosol)

Genes: WP_045473891.1, WP_045474359.1, WP_045474072.1, WP_045478418.1, WP_045473877.1, WP_083942718.1, WP_045472266.1, WP_045473684.1, WP_045474991.1, WP_045476020.1, WP_052491717.1, WP_052491788.1, WP_052491824.1, WP_083942462.1, WP_083942680.1, WP_045477320.1, WP_045476055.1, WP_045473502.1, WP_045476251.1, WP_045474637.1, WP_045476757.1, WP_045474893.1, WP_045477096.1, WP_045477474.1, WP_045477770.1, WP_045477451.1, WP_045473973.1, WP_045473975.1, WP_045477617.1, WP_045473919.1, WP_045474601.1, WP_045474603.1, WP_052491598.1